# Lysine biosynthesis - Alkaliphilus metalliredigens
KEGG pathway amt00300
Organism: Alkaliphilus metalliredigens (Prokaryotes > Bacteria > Clostridia > Alkaliphilus)
Projected from a reference pathway through KEGG orthologs, so not all of it need apply to this organism.
Class: Metabolism > Amino acid metabolism

Lysine biosynthesis, DAP aminotransferase pathway, aspartate => lysine (module M00527, complete in this genome)
1. L-Aspartate => 4-Phospho-L-aspartate. ATP + L-Aspartate <=> ADP + 4-Phospho-L-aspartate (R00480, EC 2.7.2.4). Catalysed by aspartate kinase: Amet_0935, Amet_3194, Amet_3407.
2. 4-Phospho-L-aspartate => L-Aspartate 4-semialdehyde. L-Aspartate 4-semialdehyde + Orthophosphate + NADP+ <=> 4-Phospho-L-aspartate + NADPH + H+ (R02291, EC 1.2.1.11). Catalysed by aspartate-semialdehyde dehydrogenase: Amet_3198.
3. L-Aspartate 4-semialdehyde => (2S,4S)-4-Hydroxy-2,3,4,5-tetrahydrodipicolinate. L-Aspartate 4-semialdehyde + Pyruvate <=> (2S,4S)-4-Hydroxy-2,3,4,5-tetrahydrodipicolinate + H2O (R10147, EC 4.3.3.7). Catalysed by 4-hydroxy-tetrahydrodipicolinate synthase: Amet_0229, Amet_3197.
4. (2S,4S)-4-Hydroxy-2,3,4,5-tetrahydrodipicolinate => 2,3,4,5-Tetrahydrodipicolinate. 2,3,4,5-Tetrahydrodipicolinate + NAD+ + H2O <=> (2S,4S)-4-Hydroxy-2,3,4,5-tetrahydrodipicolinate + NADH + H+ (R04198, EC 1.17.1.8). Catalysed by 4-hydroxy-tetrahydrodipicolinate reductase: Amet_3196. Alternatively: 2,3,4,5-Tetrahydrodipicolinate + NADP+ + H2O <=> (2S,4S)-4-Hydroxy-2,3,4,5-tetrahydrodipicolinate + NADPH + H+ (R04199, EC 1.17.1.8). Catalysed by 4-hydroxy-tetrahydrodipicolinate reductase: Amet_3196.
5. 2,3,4,5-Tetrahydrodipicolinate <=> LL-2,6-Diaminoheptanedioate. LL-2,6-Diaminoheptanedioate + 2-Oxoglutarate <=> 2,3,4,5-Tetrahydrodipicolinate + L-Glutamate + H2O (R07613, EC 2.6.1.83). Catalysed by LL-diaminopimelate aminotransferase: Amet_1616.
6. LL-2,6-Diaminoheptanedioate <=> meso-2,6-Diaminoheptanedioate (R02735, EC 5.1.1.7). Catalysed by diaminopimelate epimerase: Amet_2793.
7. meso-2,6-Diaminoheptanedioate => L-Lysine. meso-2,6-Diaminoheptanedioate <=> L-Lysine + CO2 (R00451, EC 4.1.1.20). Catalysed by diaminopimelate decarboxylase: Amet_1648, Amet_4337.

Lysine biosynthesis, succinyl-DAP pathway, aspartate => lysine (module M00016, partly present)
1. L-Aspartate => 4-Phospho-L-aspartate. Reaction R00480 (Amet_0935, Amet_3194, Amet_3407), as in step 1 of module M00527.
2. 4-Phospho-L-aspartate => L-Aspartate 4-semialdehyde. Reaction R02291 (Amet_3198), as in step 2 of module M00527.
3. L-Aspartate 4-semialdehyde => (2S,4S)-4-Hydroxy-2,3,4,5-tetrahydrodipicolinate. Reaction R10147 (Amet_0229, Amet_3197), as in step 3 of module M00527.
4. (2S,4S)-4-Hydroxy-2,3,4,5-tetrahydrodipicolinate => 2,3,4,5-Tetrahydrodipicolinate. Reaction R04198 (Amet_3196), as in step 4 of module M00527. Alternatively: Reaction R04199 (Amet_3196), as in step 4 of module M00527.
5. 2,3,4,5-Tetrahydrodipicolinate => N-Succinyl-2-L-amino-6-oxoheptanedioate. Reaction R04365. No gene is listed for this step.
6. N-Succinyl-2-L-amino-6-oxoheptanedioate <=> N-Succinyl-LL-2,6-diaminoheptanedioate. N-Succinyl-LL-2,6-diaminoheptanedioate + 2-Oxoglutarate <=> N-Succinyl-2-L-amino-6-oxoheptanedioate + L-Glutamate (R04475, EC 2.6.1.17). Catalysed by acetylornithine/N-succinyldiaminopimelate aminotransferase: Amet_3193, Amet_3380.
7. N-Succinyl-LL-2,6-diaminoheptanedioate => LL-2,6-Diaminoheptanedioate. N-Succinyl-LL-2,6-diaminoheptanedioate + H2O <=> Succinate + LL-2,6-Diaminoheptanedioate (R02734, EC 3.5.1.18). Catalysed by succinyl-diaminopimelate desuccinylase: Amet_1382.
8. LL-2,6-Diaminoheptanedioate <=> meso-2,6-Diaminoheptanedioate. Reaction R02735 (Amet_2793), as in step 6 of module M00527.
9. meso-2,6-Diaminoheptanedioate => L-Lysine. Reaction R00451 (Amet_1648, Amet_4337), as in step 7 of module M00527.

Further reactions
- 2-Oxoadipate <=> L-2-Aminoadipate. L-2-Aminoadipate + 2-Oxoglutarate <=> 2-Oxoadipate + L-Glutamate (R01939, EC 2.6.1.39). Catalysed by 2-aminoadipate transaminase: Amet_0031.
- 2,3,4,5-Tetrahydrodipicolinate => N-Acetyl-L-2-amino-6-oxopimelate. 2,3,4,5-Tetrahydrodipicolinate + Acetyl-CoA + H2O <=> N-Acetyl-L-2-amino-6-oxopimelate + CoA (R04364, EC 2.3.1.89). Catalysed by tetrahydrodipicolinate N-acetyltransferase: Amet_3195.
- meso-2,6-Diaminoheptanedioate => UDP-N-acetylmuramoyl-L-alanyl-gamma-D-glutamyl-meso-2,6-diaminopimelate. ATP + UDP-N-acetylmuramoyl-L-alanyl-D-glutamate + meso-2,6-Diaminoheptanedioate <=> ADP + Orthophosphate + UDP-N-acetylmuramoyl-L-alanyl-gamma-D-glutamyl-meso-2,6-diaminopimelate (R02788, EC 6.3.2.13). Catalysed by UDP-N-acetylmuramoyl-L-alanyl-D-glutamate--2,6-diaminopimelate ligase: Amet_1618, Amet_2884.
- UDP-N-acetylmuramoyl-L-alanyl-gamma-D-glutamyl-meso-2,6-diaminopimelate => UDP-N-acetylmuramoyl-L-alanyl-D-glutamyl-6-carboxy-L-lysyl-D-alanyl-D-alanine. ATP + UDP-N-acetylmuramoyl-L-alanyl-gamma-D-glutamyl-meso-2,6-diaminopimelate + D-Alanyl-D-alanine <=> ADP + Orthophosphate + UDP-N-acetylmuramoyl-L-alanyl-D-glutamyl-6-carboxy-L-lysyl-D-alanyl-D-alanine (R04617, EC 6.3.2.10). Catalysed by UDP-N-acetylmuramoyl-tripeptide--D-alanyl-D-alanine ligase: Amet_2883, Amet_3426, Amet_3709.
- L-Homoserine <=> L-Aspartate 4-semialdehyde. L-Homoserine + NAD+ <=> L-Aspartate 4-semialdehyde + NADH + H+ (R01773, EC 1.1.1.3). Catalysed by homoserine dehydrogenase: Amet_0566.
- L-Homoserine <=> L-Aspartate 4-semialdehyde. L-Homoserine + NADP+ <=> L-Aspartate 4-semialdehyde + NADPH + H+ (R01775, EC 1.1.1.3). Catalysed by homoserine dehydrogenase: Amet_0566.

Modules complete in this genome
- Lysine biosynthesis, DAP aminotransferase pathway, aspartate => lysine (M00527)
